Vancomycin resistance - Streptomyces argyrophylli
KEGG pathway sarg01502
Organism: Streptomyces argyrophylli (Prokaryotes > Bacteria > Actinomycetota > Streptomyces)
Genes are placed on KEGG's reference pathway by orthology. The organism may not use every step.
Class: Human Diseases > Drug resistance: antimicrobial

Interactions and regulation (reference wiring, genes placed by orthology)
  Vancomycin is linked to HKX69_30385 [vanSAc] (relation type not given).
  HKX69_30385 [vanSAc] activates HKX69_30380 [vanRAc] by phosphorylation.

Genes
  HKX69_30385: HAMP domain-containing histidine kinase [K18351; EC 2.7.13.3]
  HKX69_30380: response regulator transcription factor [K18352]
  HKX69_09795: D-alanine--D-alanine ligase [K01921; EC 6.3.2.4]
  HKX69_13835: alanine racemase [K01775; EC 5.1.1.1]
  HKX69_25510: UDP-N-acetylmuramoyl-tripeptide--D-alanyl-D-alanine ligase [K01929; EC 6.3.2.10]
  HKX69_25515: phospho-N-acetylmuramoyl-pentapeptide-transferase [K01000; EC 2.7.8.13]
  murG (HKX69_25530): undecaprenyldiphospho-muramoylpentapeptide beta-N-acetylglucosaminyltransferase [K02563; EC 2.4.1.227]
  HKX69_24645: hypothetical protein [K18353]
  HKX69_30375: hypothetical protein [K18353]
